# Fatty acid biosynthesis - Pseudopodoces humilis (Tibetan ground-tit)
KEGG pathway phi00061
Organism: Pseudopodoces humilis (Tibetan ground-tit) (Eukaryotes > Animals > Birds > Passeriformes)
Derived from the reference map by orthology, which does not show that the pathway is active here.
Class: Metabolism > Lipid metabolism

[Fatty acid biosynthesis, elongation (module M00083, complete in this genome)]
Step 1: Acetyl-[acyl-carrier protein] + Malonyl-[acyl-carrier protein] => Acetoacetyl-[acp]. Acetyl-[acyl-carrier protein] + Malonyl-[acyl-carrier protein] <=> Acetoacetyl-[acp] + CO2 + Acyl-carrier protein (R04355, EC 2.3.1.179, 2.3.1.85). Catalysed by fatty acid synthase, animal type: FASN (102102393); 3-oxoacyl-[acyl-carrier-protein] synthase II: OXSM (102110951).
Step 2: Acetoacetyl-[acp] <=> (3R)-3-Hydroxybutanoyl-[acyl-carrier protein]. (3R)-3-Hydroxybutanoyl-[acyl-carrier protein] + NADP+ <=> Acetoacetyl-[acp] + NADPH + H+ (R04533, EC 2.3.1.85, 1.1.1.-). Catalysed by fatty acid synthase, animal type: FASN; carbonyl reductase 4 / 3-oxoacyl-[acyl-carrier protein] reductase beta subunit: CBR4 (102112601).
Step 3: (3R)-3-Hydroxybutanoyl-[acyl-carrier protein] <=> But-2-enoyl-[acyl-carrier protein]. (3R)-3-Hydroxybutanoyl-[acyl-carrier protein] <=> But-2-enoyl-[acyl-carrier protein] + H2O (R04428, EC 2.3.1.85). Catalysed by fatty acid synthase, animal type: FASN.
Step 4: But-2-enoyl-[acyl-carrier protein] <=> Butyryl-[acp]. Butyryl-[acp] + NADP+ <=> But-2-enoyl-[acyl-carrier protein] + NADPH + H+ (R04430, EC 2.3.1.85, 1.3.1.-). Catalysed by fatty acid synthase, animal type: FASN; mitochondrial enoyl-[acyl-carrier protein] reductase / trans-2-enoyl-CoA reductase: MECR (102104482).
Step 5: Butyryl-[acp] + Malonyl-[acyl-carrier protein] => 3-Oxohexanoyl-[acp]. Butyryl-[acp] + Malonyl-[acyl-carrier protein] <=> 3-Oxohexanoyl-[acp] + CO2 + Acyl-carrier protein (R04952, EC 2.3.1.179, 2.3.1.85). Catalysed by fatty acid synthase, animal type: FASN; 3-oxoacyl-[acyl-carrier-protein] synthase II: OXSM.
Step 6: 3-Oxohexanoyl-[acp] <=> (3R)-3-Hydroxyhexanoyl-[acyl-carrier protein]. (3R)-3-Hydroxyhexanoyl-[acyl-carrier protein] + NADP+ <=> 3-Oxohexanoyl-[acp] + NADPH + H+ (R04953, EC 2.3.1.85, 1.1.1.-). Catalysed by fatty acid synthase, animal type: FASN; carbonyl reductase 4 / 3-oxoacyl-[acyl-carrier protein] reductase beta subunit: CBR4.
Step 7: (3R)-3-Hydroxyhexanoyl-[acyl-carrier protein] <=> trans-Hex-2-enoyl-[acp]. (3R)-3-Hydroxyhexanoyl-[acyl-carrier protein] <=> trans-Hex-2-enoyl-[acp] + H2O (R04954, EC 2.3.1.85). Catalysed by fatty acid synthase, animal type: FASN.
Step 8: trans-Hex-2-enoyl-[acp] <=> Hexanoyl-[acp]. Hexanoyl-[acp] + NADP+ <=> trans-Hex-2-enoyl-[acp] + NADPH + H+ (R04956, EC 2.3.1.85, 1.3.1.-). Catalysed by fatty acid synthase, animal type: FASN; mitochondrial enoyl-[acyl-carrier protein] reductase / trans-2-enoyl-CoA reductase: MECR.
Step 9: Hexanoyl-[acp] + Malonyl-[acyl-carrier protein] => 3-Oxooctanoyl-[acp]. Hexanoyl-[acp] + Malonyl-[acyl-carrier protein] <=> 3-Oxooctanoyl-[acp] + CO2 + Acyl-carrier protein (R04957, EC 2.3.1.179, 2.3.1.85). Catalysed by fatty acid synthase, animal type: FASN; 3-oxoacyl-[acyl-carrier-protein] synthase II: OXSM.
Step 10: 3-Oxooctanoyl-[acp] <=> (3R)-3-Hydroxyoctanoyl-[acyl-carrier protein]. (3R)-3-Hydroxyoctanoyl-[acyl-carrier protein] + NADP+ <=> 3-Oxooctanoyl-[acp] + NADPH + H+ (R04536, EC 2.3.1.85, 1.1.1.-). Catalysed by fatty acid synthase, animal type: FASN; carbonyl reductase 4 / 3-oxoacyl-[acyl-carrier protein] reductase beta subunit: CBR4.
Step 11: (3R)-3-Hydroxyoctanoyl-[acyl-carrier protein] <=> trans-Oct-2-enoyl-[acp]. (3R)-3-Hydroxyoctanoyl-[acyl-carrier protein] <=> trans-Oct-2-enoyl-[acp] + H2O (R04537, EC 2.3.1.85). Catalysed by fatty acid synthase, animal type: FASN.
Step 12: trans-Oct-2-enoyl-[acp] <=> Octanoyl-[acp]. Octanoyl-[acp] + NADP+ <=> trans-Oct-2-enoyl-[acp] + NADPH + H+ (R04959, EC 2.3.1.85, 1.3.1.-). Catalysed by fatty acid synthase, animal type: FASN; mitochondrial enoyl-[acyl-carrier protein] reductase / trans-2-enoyl-CoA reductase: MECR.
Step 13: Octanoyl-[acp] + Malonyl-[acyl-carrier protein] => 3-Oxodecanoyl-[acp]. Octanoyl-[acp] + Malonyl-[acyl-carrier protein] <=> 3-Oxodecanoyl-[acp] + CO2 + Acyl-carrier protein (R04960, EC 2.3.1.179, 2.3.1.85). Catalysed by fatty acid synthase, animal type: FASN; 3-oxoacyl-[acyl-carrier-protein] synthase II: OXSM.
Step 14: 3-Oxodecanoyl-[acp] <=> (3R)-3-Hydroxydecanoyl-[acyl-carrier protein]. (3R)-3-Hydroxydecanoyl-[acyl-carrier protein] + NADP+ <=> 3-Oxodecanoyl-[acp] + NADPH (R04534, EC 2.3.1.85, 1.1.1.-). Catalysed by fatty acid synthase, animal type: FASN; carbonyl reductase 4 / 3-oxoacyl-[acyl-carrier protein] reductase beta subunit: CBR4.
Step 15: (3R)-3-Hydroxydecanoyl-[acyl-carrier protein] <=> trans-Dec-2-enoyl-[acp]. (3R)-3-Hydroxydecanoyl-[acyl-carrier protein] <=> trans-Dec-2-enoyl-[acp] + H2O (R04535, EC 2.3.1.85). Catalysed by fatty acid synthase, animal type: FASN.
Step 16: trans-Dec-2-enoyl-[acp] <=> Decanoyl-[acp]. Decanoyl-[acp] + NADP+ <=> trans-Dec-2-enoyl-[acp] + NADPH + H+ (R04962, EC 2.3.1.85, 1.3.1.-). Catalysed by fatty acid synthase, animal type: FASN; mitochondrial enoyl-[acyl-carrier protein] reductase / trans-2-enoyl-CoA reductase: MECR.
Step 17: Decanoyl-[acp] + Malonyl-[acyl-carrier protein] => 3-Oxododecanoyl-[acp]. Decanoyl-[acp] + Malonyl-[acyl-carrier protein] <=> 3-Oxododecanoyl-[acp] + CO2 + Acyl-carrier protein (R04963, EC 2.3.1.179, 2.3.1.85). Catalysed by fatty acid synthase, animal type: FASN; 3-oxoacyl-[acyl-carrier-protein] synthase II: OXSM.
Step 18: 3-Oxododecanoyl-[acp] <=> (3R)-3-Hydroxydodecanoyl-[acyl-carrier protein]. (3R)-3-Hydroxydodecanoyl-[acyl-carrier protein] + NADP+ <=> 3-Oxododecanoyl-[acp] + NADPH + H+ (R04964, EC 2.3.1.85, 1.1.1.-). Catalysed by fatty acid synthase, animal type: FASN; carbonyl reductase 4 / 3-oxoacyl-[acyl-carrier protein] reductase beta subunit: CBR4.
Step 19: (3R)-3-Hydroxydodecanoyl-[acyl-carrier protein] <=> trans-Dodec-2-enoyl-[acp]. (3R)-3-Hydroxydodecanoyl-[acyl-carrier protein] <=> trans-Dodec-2-enoyl-[acp] + H2O (R04965, EC 2.3.1.85). Catalysed by fatty acid synthase, animal type: FASN.
Step 20: trans-Dodec-2-enoyl-[acp] <=> Dodecanoyl-[acyl-carrier protein]. Dodecanoyl-[acyl-carrier protein] + NADP+ <=> trans-Dodec-2-enoyl-[acp] + NADPH + H+ (R04725, EC 2.3.1.85, 1.3.1.-). Catalysed by fatty acid synthase, animal type: FASN; mitochondrial enoyl-[acyl-carrier protein] reductase / trans-2-enoyl-CoA reductase: MECR.
Step 21: Dodecanoyl-[acyl-carrier protein] + Malonyl-[acyl-carrier protein] => 3-Oxotetradecanoyl-[acp]. Dodecanoyl-[acyl-carrier protein] + Malonyl-[acyl-carrier protein] <=> 3-Oxotetradecanoyl-[acp] + CO2 + Acyl-carrier protein (R04726, EC 2.3.1.179, 2.3.1.85). Catalysed by fatty acid synthase, animal type: FASN; 3-oxoacyl-[acyl-carrier-protein] synthase II: OXSM.
Step 22: 3-Oxotetradecanoyl-[acp] <=> (3R)-3-Hydroxytetradecanoyl-[acyl-carrier protein]. (3R)-3-Hydroxytetradecanoyl-[acyl-carrier protein] + NADP+ <=> 3-Oxotetradecanoyl-[acp] + NADPH + H+ (R04566, EC 2.3.1.85, 1.1.1.-). Catalysed by fatty acid synthase, animal type: FASN; carbonyl reductase 4 / 3-oxoacyl-[acyl-carrier protein] reductase beta subunit: CBR4.
Step 23: (3R)-3-Hydroxytetradecanoyl-[acyl-carrier protein] <=> trans-Tetradec-2-enoyl-[acp]. (3R)-3-Hydroxytetradecanoyl-[acyl-carrier protein] <=> trans-Tetradec-2-enoyl-[acp] + H2O (R04568, EC 2.3.1.85). Catalysed by fatty acid synthase, animal type: FASN.
Step 24: trans-Tetradec-2-enoyl-[acp] <=> Tetradecanoyl-[acp]. Tetradecanoyl-[acp] + NADP+ <=> trans-Tetradec-2-enoyl-[acp] + NADPH + H+ (R04967, EC 2.3.1.85, 1.3.1.-). Catalysed by fatty acid synthase, animal type: FASN; mitochondrial enoyl-[acyl-carrier protein] reductase / trans-2-enoyl-CoA reductase: MECR.
Step 25: Tetradecanoyl-[acp] + Malonyl-[acyl-carrier protein] => 3-Oxohexadecanoyl-[acp]. Tetradecanoyl-[acp] + Malonyl-[acyl-carrier protein] <=> 3-Oxohexadecanoyl-[acp] + CO2 + Acyl-carrier protein (R04968, EC 2.3.1.179, 2.3.1.85). Catalysed by fatty acid synthase, animal type: FASN; 3-oxoacyl-[acyl-carrier-protein] synthase II: OXSM.
Step 26: 3-Oxohexadecanoyl-[acp] <=> (3R)-3-Hydroxypalmitoyl-[acyl-carrier protein]. (3R)-3-Hydroxypalmitoyl-[acyl-carrier protein] + NADP+ <=> 3-Oxohexadecanoyl-[acp] + NADPH + H+ (R04543, EC 2.3.1.85, 1.1.1.-). Catalysed by fatty acid synthase, animal type: FASN; carbonyl reductase 4 / 3-oxoacyl-[acyl-carrier protein] reductase beta subunit: CBR4.
Step 27: (3R)-3-Hydroxypalmitoyl-[acyl-carrier protein] <=> trans-Hexadec-2-enoyl-[acp]. (3R)-3-Hydroxypalmitoyl-[acyl-carrier protein] <=> trans-Hexadec-2-enoyl-[acp] + H2O (R04544, EC 2.3.1.85). Catalysed by fatty acid synthase, animal type: FASN.
Step 28: trans-Hexadec-2-enoyl-[acp] <=> Hexadecanoyl-[acp]. Hexadecanoyl-[acp] + NADP+ <=> trans-Hexadec-2-enoyl-[acp] + NADPH + H+ (R04970, EC 2.3.1.85, 1.3.1.-). Catalysed by fatty acid synthase, animal type: FASN; mitochondrial enoyl-[acyl-carrier protein] reductase / trans-2-enoyl-CoA reductase: MECR.

[Fatty acid biosynthesis, initiation (module M00082, complete in this genome)]
Step 1: Acetyl-CoA <=> Malonyl-CoA. ATP + Acetyl-CoA + HCO3- <=> ADP + Orthophosphate + Malonyl-CoA (R00742, EC 6.4.1.2). Catalysed by acetyl-CoA carboxylase / biotin carboxylase 2: ACACB (102104651); acetyl-CoA carboxylase / biotin carboxylase 1: ACACA (102113126).
Step 2: Malonyl-CoA => Malonyl-[acyl-carrier protein]. Malonyl-CoA + Acyl-carrier protein <=> CoA + Malonyl-[acyl-carrier protein] (R01626, EC 2.3.1.39, 2.3.1.85). Catalysed by [acyl-carrier-protein] S-malonyltransferase: MCAT (102102909); fatty acid synthase, animal type: FASN.
Step 3: From the substrate of step 1: Acetyl-CoA => Acetyl-[acyl-carrier protein]. Acetyl-CoA + Acyl-carrier protein <=> CoA + Acetyl-[acyl-carrier protein] (R01624, EC 2.3.1.85). Catalysed by fatty acid synthase, animal type: FASN.
Step 4: Acetyl-[acyl-carrier protein] + Malonyl-[acyl-carrier protein] => Acetoacetyl-[acp]. Reaction R04355 (FASN, OXSM), as in step 1 of module M00083.

[Further reactions]
* Hexadecanoic acid => Palmitoyl-CoA. ATP + Hexadecanoic acid + CoA <=> AMP + Palmitoyl-CoA + Diphosphate (R01280, EC 6.2.1.3). Catalysed by long-chain-fatty-acid---CoA ligase: ACSL3 (102103689), ACSL4 (102103935), ACSL1 (102104861), ACSL5 (102110130), ACSL6 (102113868); long-chain-fatty-acid---CoA ligase: ACSBG2 (102107449), ACSBG1 (102111758).
* Acyl-[acyl-carrier protein] + Malonyl-[acyl-carrier protein] => 3-Oxoacyl-[acyl-carrier protein]. Acyl-[acyl-carrier protein] + Malonyl-[acyl-carrier protein] <=> 3-Oxoacyl-[acyl-carrier protein] + CO2 + Acyl-carrier protein (R02768, EC 2.3.1.179). Catalysed by 3-oxoacyl-[acyl-carrier-protein] synthase II: OXSM.
* 3-Oxoacyl-[acyl-carrier protein] <=> (3R)-3-Hydroxyacyl-[acyl-carrier protein]. (3R)-3-Hydroxyacyl-[acyl-carrier protein] + NADP+ <=> 3-Oxoacyl-[acyl-carrier protein] + NADPH + H+ (R02767, EC 1.1.1.-). Catalysed by carbonyl reductase 4 / 3-oxoacyl-[acyl-carrier protein] reductase beta subunit: CBR4.
* trans-2,3-Dehydroacyl-[acyl-carrier protein] <=> Acyl-[acyl-carrier protein]. Acyl-[acyl-carrier protein] + NADP+ <=> trans-2,3-Dehydroacyl-[acyl-carrier protein] + NADPH + H+ (R01404, EC 1.3.1.-). Catalysed by fatty acid synthase, animal type: FASN; mitochondrial enoyl-[acyl-carrier protein] reductase / trans-2-enoyl-CoA reductase: MECR.
* Hexadecanoyl-[acp] + Malonyl-[acyl-carrier protein] => 3-Oxostearoyl-[acp]. Hexadecanoyl-[acp] + Malonyl-[acyl-carrier protein] <=> 3-Oxostearoyl-[acp] + Acyl-carrier protein + CO2 (R07762, EC 2.3.1.179). Catalysed by 3-oxoacyl-[acyl-carrier-protein] synthase II: OXSM.
* Octanoyl-[acp] => Octanoic acid. Octanoyl-[acp] + H2O <=> Acyl-carrier protein + Octanoic acid (R08157, EC 3.1.2.21). Catalysed by medium-chain acyl-[acyl-carrier-protein] hydrolase: OLAH (102106226).
* Decanoyl-[acp] => Decanoic acid. Decanoyl-[acp] + H2O <=> Acyl-carrier protein + Decanoic acid (R08158, EC 3.1.2.21). Catalysed by medium-chain acyl-[acyl-carrier-protein] hydrolase: OLAH.
* Dodecanoyl-[acyl-carrier protein] => Dodecanoic acid. Dodecanoyl-[acyl-carrier protein] + H2O <=> Acyl-carrier protein + Dodecanoic acid (R04014, EC 3.1.2.21). Catalysed by medium-chain acyl-[acyl-carrier-protein] hydrolase: OLAH.
* Tetradecanoyl-[acp] => Tetradecanoic acid. Tetradecanoyl-[acp] + H2O <=> Acyl-carrier protein + Tetradecanoic acid (R08159, EC 3.1.2.14). Catalysed by fatty acid synthase, animal type: FASN.
* Hexadecanoyl-[acp] => Hexadecanoic acid. Hexadecanoyl-[acp] + H2O <=> Acyl-carrier protein + Hexadecanoic acid (R01706, EC 2.3.1.85). Catalysed by fatty acid synthase, animal type: FASN.
* Malonyl-CoA + Acetyl-CoA => Long-chain fatty acid. Acetyl-CoA + n Malonyl-CoA + 2n NADPH + 2n H+ <=> Long-chain fatty acid + n CO2 + 2n NADP+ + (n+1) CoA + n H2O (R05188, EC 2.3.1.85). Catalysed by fatty acid synthase, animal type: FASN.
* Long-chain fatty acid => Long-chain acyl-CoA. ATP + Long-chain fatty acid + CoA <=> AMP + Diphosphate + Long-chain acyl-CoA (R00390, EC 6.2.1.3). Catalysed by long-chain-fatty-acid---CoA ligase: ACSL3, ACSL4, ACSL1, ACSL5, ACSL6; long-chain-fatty-acid---CoA ligase: ACSBG2, ACSBG1.
* Malonate => Malonyl-CoA. ATP + Malonate + CoA <=> AMP + Diphosphate + Malonyl-CoA (R12300, EC 6.2.1.76, 6.2.1.-). Catalysed by malonyl-CoA/methylmalonyl-CoA synthetase: ACSF3 (102101860).
* Long-chain acyl-[acyl-carrier protein] => Long-chain fatty acid. Long-chain acyl-[acyl-carrier protein] + H2O <=> Acyl-carrier protein + Long-chain fatty acid (R12329, EC 3.1.2.21). Catalysed by medium-chain acyl-[acyl-carrier-protein] hydrolase: OLAH.

[Compounds on the reference map, across all species]
Acetyl-CoA; Malonyl-CoA; Palmitoyl-CoA; Acyl-[acyl-carrier protein]; Acyl-carrier protein; Hexadecanoic acid; Malonate; Long-chain fatty acid; 3-Oxoacyl-[acyl-carrier protein]; trans-2,3-Dehydroacyl-[acyl-carrier protein]; (9Z)-Octadecenoic acid; Oleoyl-[acyl-carrier protein]; Malonyl-[acyl-carrier protein]; (3R)-3-Hydroxyacyl-[acyl-carrier protein]; Octadecanoic acid; Decanoic acid; Dodecanoic acid; Long-chain acyl-CoA; Acetyl-[acyl-carrier protein]; Octadecanoyl-[acyl-carrier protein]; cis-Dec-3-enoyl-[acp]; But-2-enoyl-[acyl-carrier protein]; (3R)-3-Hydroxybutanoyl-[acyl-carrier protein]; (3R)-3-Hydroxydecanoyl-[acyl-carrier protein]; (3R)-3-Hydroxyoctanoyl-[acyl-carrier protein]; (3R)-3-Hydroxypalmitoyl-[acyl-carrier protein]; (3R)-3-Hydroxytetradecanoyl-[acyl-carrier protein]; Dodecanoyl-[acyl-carrier protein]; Acetoacetyl-[acp]; Butyryl-[acp]; 3-Oxohexanoyl-[acp]; (3R)-3-Hydroxyhexanoyl-[acyl-carrier protein]; trans-Hex-2-enoyl-[acp]; Hexanoyl-[acp]; 3-Oxooctanoyl-[acp]; trans-Oct-2-enoyl-[acp]; Octanoyl-[acp]; 3-Oxodecanoyl-[acp]; trans-Dec-2-enoyl-[acp]; Decanoyl-[acp]; 3-Oxododecanoyl-[acp]; (3R)-3-Hydroxydodecanoyl-[acyl-carrier protein]; trans-Dodec-2-enoyl-[acp]; 3-Oxotetradecanoyl-[acp]; trans-Tetradec-2-enoyl-[acp]; Tetradecanoyl-[acp]; 3-Oxohexadecanoyl-[acp]; trans-Hexadec-2-enoyl-[acp]; Hexadecanoyl-[acp]; Octanoic acid; Tetradecanoic acid; (9Z)-Hexadecenoic acid; 3-Oxostearoyl-[acp]; (3R)-3-Hydroxyoctadecanoyl-[acyl-carrier protein]; (2E)-Octadecenoyl-[acp]; Hexadecenoyl-[acyl-carrier protein]; Long-chain acyl-[acyl-carrier protein]; n-7 Unsaturated acyl-[acyl-carrier protein]

[Modules complete in this genome]
* beta-Oxidation, acyl-CoA synthesis (M00086)
* Fatty acid biosynthesis, initiation (M00082)
* Fatty acid biosynthesis, elongation (M00083)

[Related pathways]
* Citrate cycle (TCA cycle); Fatty acid elongation; Fatty acid degradation; beta-Alanine metabolism; Glycerolipid metabolism; Glycerophospholipid metabolism; Pyruvate metabolism; Lipoic acid metabolism
